L-tyrosine biosynthesis in Streptomyces cacaoi

Class: Amino-acid biosynthesis. Proteins placed by automatic annotation (unreviewed entries).

Sub-pathway: (4-hydroxyphenyl)pyruvate from prephenate (NAD(+) route)
Step 1 of 1: prephenate dehydrogenase (EC 1.3.1.12). Genes: SCA03_55500 (A0A4Y3R6L8)
  prephenate + NAD(+) = 3-(4-hydroxyphenyl)pyruvate + CO2 + NADH [RHEA:13869]
